Organism: Brassica rapa
Source: MapMan bin assignment (PLAZA 5.0)

Genes assigned to this bin (2):
- BraA07t31513Z
- BraA07t30607Z

MapMan bin: Cytoskeleton organisation > microtubular network > microtubule Tubulin heterodimer formation > Augmin gamma-Tubulin Ring Complex recruiting complex > accessory component GIP1
Identifier: 20.1.2.2.10
Parent bin: Cytoskeleton organisation > microtubular network > microtubule Tubulin heterodimer formation > Augmin gamma-Tubulin Ring Complex recruiting complex
